# Selenocompound metabolism - Roseibium porphyridii
KEGG pathway rpop00450
Organism: Roseibium porphyridii (Prokaryotes > Bacteria > Alphaproteobacteria > Roseibium)
Genes are placed on KEGG's reference pathway by orthology. The organism may not use every step.
Class: Metabolism > Metabolism of other amino acids

Reactions:
* L-Selenocysteine => L-Alanine + Hydrogen selenide. L-Selenocysteine + Reduced acceptor <=> Hydrogen selenide + L-Alanine + Acceptor (R03599, EC 4.4.1.16). Catalysed by cysteine desulfurase / selenocysteine lyase: K1718_15880, K1718_18245.
* Selenate => Adenylyl selenate. ATP + Selenate <=> Diphosphate + Adenylyl selenate (R04929, EC 2.7.7.4). Catalysed by bifunctional enzyme CysN/CysC: cysN (K1718_20210); sulfate adenylyltransferase subunit 2: cysD (K1718_20215).
* L-Selenocysteine => L-Selenocystathionine. O-Phosphorylhomoserine + L-Selenocysteine <=> L-Selenocystathionine + Orthophosphate (R04944, EC 2.5.1.48). Catalysed by cystathionine gamma-synthase: K1718_17185.
* L-Selenocystathionine => Selenohomocysteine. L-Selenocystathionine + H2O <=> Selenohomocysteine + Ammonia + Pyruvate (R04941, EC 4.4.1.13). Catalysed by cysteine-S-conjugate beta-lyase: K1718_16045, metC (K1718_16450), K1718_20260.
* Selenohomocysteine => L-Selenomethionine. Selenohomocysteine + 5-Methyltetrahydropteroyltri-L-glutamate <=> L-Selenomethionine + Tetrahydropteroyltri-L-glutamate (R09365, EC 2.1.1.13, 2.1.1.14). Catalysed by 5-methyltetrahydrofolate--homocysteine methyltransferase: metH (K1718_12070), bmt (K1718_16950), K1718_18445; 5-methyltetrahydropteroyltriglutamate--homocysteine methyltransferase: K1718_19465.
* L-Selenomethionine => Methaneselenol. L-Selenomethionine + H2O <=> Methaneselenol + Ammonia + 2-Oxobutanoate (R04770, EC 4.4.1.11). Catalysed by methionine-gamma-lyase: K1718_19220.
* L-Selenomethionine => Selenomethionyl-tRNA(Met). ATP + L-Selenomethionine + tRNA(Met) <=> AMP + Diphosphate + Selenomethionyl-tRNA(Met) (R04773, EC 6.1.1.10). Catalysed by methionyl-tRNA synthetase: K1718_19110.
* L-Selenocysteine => L-Selenocystathionine. O-Succinyl-L-homoserine + L-Selenocysteine <=> L-Selenocystathionine + Succinate (R04946, EC 2.5.1.48). Catalysed by cystathionine gamma-synthase: K1718_17185.
* Selenite => Hydrogen selenide. Hydrogen selenide + 3 NADP+ + 3 H2O <=> Selenite + 3 NADPH + 5 H+ (R03596, EC 1.8.1.9). Catalysed by thioredoxin reductase (NADPH): trxB (K1718_09155).
* Methylselenic acid => Methaneselenol. 2 NADPH + 2 H+ + Methylselenic acid <=> 2 NADP+ + 2 H2O + Methaneselenol (R09372, EC 1.8.1.9). Catalysed by thioredoxin reductase (NADPH): trxB.
